Propanoate metabolism in Micromonospora carbonacea DSM 43168
Subsystem of EMBL GEMs Micromonospora carbonacea DSM 43168, a genome-scale metabolic model of Micromonospora carbonacea DSM 43168. It holds 3 reactions and 9 genes.
The model file names no subsystems; reactions are grouped by the subsystem or pathway that their identifiers have in BiGG, VMH, KEGG or MetaCyc, so a group may be only a fragment of its pathway.

1. Acetyl-CoA synthase (propionate) (ACS2), EC 6.2.1.17
   ATP + CoA + Propionate (n-C3:0) -> AMP + Propanoyl-CoA + Diphosphate  (cytosol)
   Genes: WP_074475411.1 or WP_074476618.1 or WP_074477351.1 or WP_074477626.1

2. Propionyl-CoA carboxylase (PPCOAC), EC 6.4.1.3
   ATP + Bicarbonate + Propanoyl-CoA -> ADP + H+ + (S)-Methylmalonyl-CoA + Phosphate  (cytosol)
   Genes: WP_074475760.1 or (WP_074472241.1 and WP_074472242.1) or (WP_074472242.1 and WP_074476722.1)

3. (S)-Methylmalonate semialdehyde:NAD+ oxidoreductase (CoA-propanoylating) (MMTSAO), EC 1.2.1.27
   CoA + NAD+ + (S)-Methylmalonate semialdehyde -> CO2 + NADH + Propanoyl-CoA  (cytosol)
   Genes: WP_074474268.1

Genes: WP_074475411.1, WP_074476618.1, WP_074477351.1, WP_074477626.1, WP_074474268.1, WP_074475760.1, WP_074472241.1, WP_074472242.1, WP_074476722.1